# Cell division > meiotic recombination > meiotic initiation > chromosome axis protein (ASY4)

Organism: Manihot esculenta
Source: MapMan bin assignment (MapMan store resource 540)

Genes assigned to this bin (1):
- LOC110603381 (uncharacterized LOC110603381)

Identifier: 13.3.1.6
Parent bin: Cell division > meiotic recombination > meiotic initiation
